A KEGG organism pathway
Organism: Lytechinus variegatus (green sea urchin) (Eukaryotes > Animals > other Deuterostomes > Echinoderms)
Derived from the reference map by orthology, which does not show that the pathway is active here.

Reaction sequence 1:
Step 1: beta-D-Glucose 6-phosphate => D-Glucono-1,5-lactone 6-phosphate. beta-D-Glucose 6-phosphate + NADP+ <=> D-Glucono-1,5-lactone 6-phosphate + NADPH + H+ (R02736, EC 1.1.1.363, 1.1.1.49). Catalysed by glucose-6-phosphate 1-dehydrogenase: g6pd (121411771); hexose-6-phosphate dehydrogenase: 121417057. Alternatively: beta-D-Glucose 6-phosphate + NAD+ <=> D-Glucono-1,5-lactone 6-phosphate + NADH + H+ (R10907, EC 1.1.1.363). Catalysed by glucose-6-phosphate 1-dehydrogenase: g6pd.
Step 2: D-Glucono-1,5-lactone 6-phosphate => 6-Phospho-D-gluconate. D-Glucono-1,5-lactone 6-phosphate + H2O <=> 6-Phospho-D-gluconate (R02035, EC 3.1.1.31). Catalysed by 6-phosphogluconolactonase: pgls (121408026); hexose-6-phosphate dehydrogenase: 121417057.
Step 3: 6-Phospho-D-gluconate => D-Ribulose 5-phosphate. 6-Phospho-D-gluconate + NADP+ <=> D-Ribulose 5-phosphate + CO2 + NADPH + H+ (R01528, EC 1.1.1.44). Catalysed by 6-phosphogluconate dehydrogenase: pgd (121427423). Alternatively: 6-Phospho-D-gluconate + NAD+ <=> D-Ribulose 5-phosphate + CO2 + NADH + H+ (R10221, EC 1.1.1.343). Catalysed by 6-phosphogluconate dehydrogenase: pgd.
Step 4: D-Ribulose 5-phosphate <=> D-Xylulose 5-phosphate (R01529, EC 5.1.3.1). Catalysed by ribulose-phosphate 3-epimerase: 121411663.
Step 5: From the product of step 3: D-Ribulose 5-phosphate <=> D-Ribose 5-phosphate. D-Ribose 5-phosphate <=> D-Ribulose 5-phosphate (R01056, EC 5.3.1.6). Catalysed by ribose 5-phosphate isomerase A: rpia (121424876).
Step 6: D-Ribose 5-phosphate + D-Xylulose 5-phosphate <=> Sedoheptulose 7-phosphate + D-Glyceraldehyde 3-phosphate. Sedoheptulose 7-phosphate + D-Glyceraldehyde 3-phosphate <=> D-Ribose 5-phosphate + D-Xylulose 5-phosphate (R01641, EC 2.2.1.1). Catalysed by transketolase: 121411316.
Step 7: Sedoheptulose 7-phosphate + D-Glyceraldehyde 3-phosphate <=> D-Erythrose 4-phosphate + D-Fructose 6-phosphate (R08575, EC 2.2.1.2). Catalysed by transaldolase: taldo1 (121405802).
Step 8: D-Erythrose 4-phosphate + D-Xylulose 5-phosphate <=> D-Fructose 6-phosphate + D-Glyceraldehyde 3-phosphate. D-Fructose 6-phosphate + D-Glyceraldehyde 3-phosphate <=> D-Erythrose 4-phosphate + D-Xylulose 5-phosphate (R01067, EC 2.2.1.1). Catalysed by transketolase: 121411316.
Step 9: D-Fructose 6-phosphate <=> alpha-D-Glucose 6-phosphate. alpha-D-Glucose 6-phosphate <=> D-Fructose 6-phosphate (R13199, EC 5.3.1.9). Catalysed by glucose-6-phosphate isomerase: 121407598, 121407799.
Step 10: alpha-D-Glucose 6-phosphate <=> beta-D-Glucose 6-phosphate (R02739, EC 5.3.1.9). Catalysed by glucose-6-phosphate isomerase: 121407598, 121407799.

Further reactions:
D-Fructose 6-phosphate => D-Fructose 1,6-bisphosphate. ATP + D-Fructose 6-phosphate <=> ADP + D-Fructose 1,6-bisphosphate (R00756, EC 2.7.1.11). Catalysed by 6-phosphofructokinase 1: 121426977.
D-Fructose 1,6-bisphosphate <=> D-Glyceraldehyde 3-phosphate. D-Fructose 1,6-bisphosphate <=> Glycerone phosphate + D-Glyceraldehyde 3-phosphate (R01068, EC 4.1.2.13). Catalysed by fructose-bisphosphate aldolase, class I: 121408757.
D-Ribose 5-phosphate <=> 5-Phospho-alpha-D-ribose 1-diphosphate. ATP + D-Ribose 5-phosphate <=> AMP + 5-Phospho-alpha-D-ribose 1-diphosphate (R01049, EC 2.7.6.1). Catalysed by ribose-phosphate pyrophosphokinase: 121412092.
D-Fructose 1,6-bisphosphate => D-Fructose 6-phosphate. D-Fructose 1,6-bisphosphate + H2O <=> D-Fructose 6-phosphate + Orthophosphate (R00762, EC 3.1.3.11). Catalysed by fructose-1,6-bisphosphatase I: 121415073, 121415180.
alpha-D-Glucose 6-phosphate <=> beta-D-Fructose 6-phosphate (R02740, EC 5.3.1.9). Catalysed by glucose-6-phosphate isomerase: 121407598, 121407799.
D-Gluconic acid => 6-Phospho-D-gluconate. ATP + D-Gluconic acid <=> ADP + 6-Phospho-D-gluconate (R01737, EC 2.7.1.12). Catalysed by gluconokinase: 121414815, 121415842.
D-Glycerate => 2-Phospho-D-glycerate. D-Glycerate + ATP <=> 2-Phospho-D-glycerate + ADP (R08572, EC 2.7.1.165). Catalysed by glycerate 2-kinase: glyctk (121411886).
D-Glucono-1,5-lactone => D-Gluconic acid. D-Glucono-1,5-lactone + H2O <=> D-Gluconic acid (R01519, EC 3.1.1.17). Catalysed by gluconolactonase: 121430848, 121430862, 121431113, 121431432.
D-Ribose <=> D-Ribose 5-phosphate. ATP + D-Ribose <=> ADP + D-Ribose 5-phosphate (R01051, EC 2.7.1.15). Catalysed by ribokinase: rbks (121418451).
alpha-D-Ribose 1-phosphate <=> D-Ribose 5-phosphate (R01057, EC 5.4.2.2, 5.4.2.7). Catalysed by phosphoglucomutase: 121424234; phosphoglucomutase / phosphopentomutase: 121407447.
Sedoheptulose => Sedoheptulose 7-phosphate. ATP + Sedoheptulose <=> ADP + Sedoheptulose 7-phosphate (R01844, EC 2.7.1.14). Catalysed by sedoheptulokinase: shpk (121409168).
2-Deoxy-D-ribose 1-phosphate <=> 2-Deoxy-D-ribose 5-phosphate (R02749, EC 5.4.2.7). Catalysed by phosphoglucomutase / phosphopentomutase: 121407447.
2-Deoxy-D-ribose 5-phosphate <=> D-Glyceraldehyde 3-phosphate. 2-Deoxy-D-ribose 5-phosphate <=> D-Glyceraldehyde 3-phosphate + Acetaldehyde (R01066, EC 4.1.2.4). Catalysed by deoxyribose-phosphate aldolase: dera (121431661).
Deoxyribose <=> 2-Deoxy-D-ribose 5-phosphate. 2-Deoxy-D-ribose 5-phosphate + ADP <=> Deoxyribose + ATP (R02750, EC 2.7.1.15). Catalysed by ribokinase: rbks.

Name of this pathway: Pentose phosphate pathway - Lytechinus variegatus (green sea urchin)
KEGG pathway lvg00030
Class: Metabolism > Carbohydrate metabolism

The pentose phosphate pathway is a process of glucose turnover that produces NADPH as reducing equivalents and pentoses as essential parts of nucleotides. There are two different phases in the pathway. One is irreversible oxidative phase in which glucose-6P is converted to ribulose-5P by oxidative decarboxylation, and NADPH is generated. The other is reversible non-oxidative phase in which phosphorylated sugars are interconverted to generate xylulose-5P, ribulose-5P, and ribose-5P. Phosphoribosyl pyrophosphate (PRPP) formed from ribose-5P is an activated compound used in the biosynthesis of histidine and purine/pyrimidine nucleotides. This pathway map also shows the Entner-Doudoroff pathway where 6-P-gluconate is dehydrated and then cleaved into pyruvate and glyceraldehyde-3P.

Modules complete in this genome:
Pentose phosphate pathway (Pentose phosphate cycle) (M00004)
PRPP biosynthesis, ribose-5P => PRPP (M00005)
Pentose phosphate pathway, oxidative phase, glucose-6P => ribulose-5P (M00006)
Pentose phosphate pathway, non-oxidative phase, fructose-6P => ribose-5P (M00007)
